# cxcl13
Organism: Xenopus tropicalis

Receptors in cell-cell communication lists:
1. cxcr3: listed by ConnectomeDB2025; inferred from the human pair; PMID 11554781
2. cxcr5: listed by ConnectomeDB2025; inferred from the human pair; PMID 9463416, 9486651
3. gpr182: listed by ConnectomeDB2025; inferred from the human pair; PMID 33875597, 37554323